# Coenzyme metabolism > coenzyme A biosynthesis > phosphopantetheine adenylyl transferase

Organism: Phyllostachys edulis
Source: MapMan bin assignment (PLAZA 5.0)

Genes assigned to this bin (2):
- PH02Gene41816
- PH02Gene14377

Identifier: 7.4.5
Parent bin: Coenzyme metabolism > coenzyme A biosynthesis
